Organism: Kalmanozyma brasiliensis GHG001. Proteins placed by automatic annotation (unreviewed entries).

Sub-pathway: (S)-3-hydroxy-3-methylglutaryl-CoA from 3-isovaleryl-CoA
Step 2 of 3: methylcrotonoyl-CoA carboxylase (EC 6.4.1.4). Genes: PSEUBRA_SCAF6g00683 (V5E4L2)
  3-methylbut-2-enoyl-CoA + hydrogencarbonate + ATP = 3-methyl-(2E)-glutaconyl-CoA + ADP + phosphate + H(+) [RHEA:13589]

Pathway: L-leucine degradation (amino-acid degradation) in Kalmanozyma brasiliensis GHG001.
